# Cell cycle organisation > DNA replication > initiation > GINS DNA replication fork maintenance complex > component SLD5

Organism: Cucumis sativus L.
Source: MapMan bin assignment (PLAZA 5.0)

Genes assigned to this bin (1):
- CsaV3_3G008790

Identifier: 13.2.2.5.4
Parent bin: Cell cycle organisation > DNA replication > initiation > GINS DNA replication fork maintenance complex
